# Taurine and hypotaurine metabolism - Xanthomonas cucurbitae
KEGG pathway xcz00430
Organism: Xanthomonas cucurbitae (Prokaryotes > Bacteria > other Gammaproteobacteria > Xanthomonas)
The steps and any description are KEGG's general ones. This genome's genes are matched to them by orthology.
Only part of this genome's gene assignments is listed here.
Class: Metabolism > Metabolism of other amino acids

Reactions:
L-Glutamate => 2-Oxoglutarate. L-Glutamate + NAD+ + H2O <=> 2-Oxoglutarate + Ammonia + NADH + H+ (R00243, EC 1.4.1.2). Catalysed by glutamate dehydrogenase: EBN15_09845.
Taurine => 5-L-Glutamyl-taurine. (5-L-Glutamyl)-peptide + Taurine <=> Peptide + 5-L-Glutamyl-taurine (R01687, EC 2.3.2.2). Catalysed by gamma-glutamyltranspeptidase / glutathione hydrolase: ggt (EBN15_09715), ggt (EBN15_15420).
